LPS core biosynthesis in Rhodanobacter thiooxydans

Class: Bacterial outer membrane biogenesis. Proteins placed by automatic annotation (unreviewed entries).

Member: lipid IVA 3-deoxy-D-manno-octulosonic acid transferase (EC 2.4.99.12). Genes: RHOFW104T7_11040 (A0A154QI56)
  lipid IVA (E. coli) + CMP-3-deoxy-beta-D-manno-octulosonate = alpha-Kdo-(2->6)-lipid IVA (E. coli) + CMP + H(+) [RHEA:28066]
Member: 3-deoxy-D-manno-octulosonic acid kinase (EC 2.7.1.166). Genes: kdkA (RHOFW104T7_03290, A0A154QCM9)
  an alpha-Kdo-(2->6)-lipid IVA + ATP = a 4-O-phospho-alpha-Kdo-(2->6)-lipid IVA + ADP + H(+) [RHEA:74271]
